Phosphatidylglycerol biosynthesis in Inhella crocodyli

Class: Phospholipid metabolism. Proteins placed by automatic annotation (unreviewed entries).

Sub-pathway: phosphatidylglycerol from CDP-diacylglycerol
Step 2 of 2: phosphatidylglycerophosphatase (EC 3.1.3.27). Genes: EOD73_07755 (A0A3S2VJL2)
  a 1,2-diacyl-sn-glycero-3-phospho-(1'-sn-glycero-3'-phosphate) + H2O = a 1,2-diacyl-sn-glycero-3-phospho-(1'-sn-glycerol) + phosphate [RHEA:33751]
